Organism: Nesospiza acunhae. Proteins placed by automatic annotation (unreviewed entries).

Sub-pathway: acetoacetate from (S)-3-hydroxy-3-methylglutaryl-CoA
Step 1 of 1: hydroxymethylglutaryl-CoA lyase (EC 4.1.3.4). Genes: Hmgcll1 (NESACU_R02094, A0A7K7RED9), Hmgcl (NESACU_R05920, A0A7K7RXL7)
  (3S)-3-hydroxy-3-methylglutaryl-CoA = acetoacetate + acetyl-CoA [RHEA:24404]

Pathway: (S)-3-hydroxy-3-methylglutaryl-CoA degradation (metabolic intermediate metabolism) in Nesospiza acunhae.
